A KEGG organism pathway
Organism: Octopus sinensis (East Asian common octopus) (Eukaryotes > Animals > other Protostomes > Mollusks)
The steps and any description are KEGG's general ones. This genome's genes are matched to them by orthology.

[Reaction sequence 1]
1. Pantothenate => D-4'-Phosphopantothenate. ATP + Pantothenate <=> ADP + D-4'-Phosphopantothenate (R03018, EC 2.7.1.33). Catalysed by type II pantothenate kinase: 115219256.
2. D-4'-Phosphopantothenate => (R)-4'-Phosphopantothenoyl-L-cysteine. ATP + D-4'-Phosphopantothenate + L-Cysteine <=> AMP + Diphosphate + (R)-4'-Phosphopantothenoyl-L-cysteine (R04230, EC 6.3.2.51). Catalysed by phosphopantothenate---cysteine ligase (ATP): 115220681, 115228358.
3. (R)-4'-Phosphopantothenoyl-L-cysteine => Pantetheine 4'-phosphate. (R)-4'-Phosphopantothenoyl-L-cysteine <=> Pantetheine 4'-phosphate + CO2 (R03269, EC 4.1.1.36). Catalysed by phosphopantothenoylcysteine decarboxylase: 115229031.
4. Pantetheine 4'-phosphate <=> Dephospho-CoA. ATP + Pantetheine 4'-phosphate <=> Diphosphate + Dephospho-CoA (R03035, EC 2.7.7.3). Catalysed by phosphopantetheine adenylyltransferase / dephospho-CoA kinase: 115216711.
5. Dephospho-CoA => CoA. ATP + Dephospho-CoA <=> ADP + CoA (R00130, EC 2.7.1.24). Catalysed by phosphopantetheine adenylyltransferase / dephospho-CoA kinase: 115216711.

[Reaction sequence 2]
1. Uracil <=> 5,6-Dihydrouracil. 5,6-Dihydrouracil + NADP+ <=> Uracil + NADPH + H+ (R00978, EC 1.3.1.2). Catalysed by dihydropyrimidine dehydrogenase (NADP+): 115223777.
2. 5,6-Dihydrouracil => 3-Ureidopropionate. 5,6-Dihydrouracil + H2O <=> 3-Ureidopropionate (R02269, EC 3.5.2.2). Catalysed by dihydropyrimidinase: 115224129.
3. 3-Ureidopropionate => beta-Alanine. 3-Ureidopropionate + H2O <=> beta-Alanine + CO2 + Ammonia (R00905, EC 3.5.1.6). Catalysed by beta-ureidopropionase: 115229955.
4. New starting compound: Thymine => (R)-5,6-Dihydrothymine. (R)-5,6-Dihydrothymine + NADP+ <=> Thymine + NADPH + H+ (R01415, EC 1.3.1.2). Catalysed by dihydropyrimidine dehydrogenase (NADP+): 115223777.
5. (R)-5,6-Dihydrothymine => (R)-3-Ureidoisobutyrate. (R)-5,6-Dihydrothymine + H2O <=> (R)-3-Ureidoisobutyrate (R03055, EC 3.5.2.2). Catalysed by dihydropyrimidinase: 115224129.
6. (R)-3-Ureidoisobutyrate => (R)-3-Amino-2-methylpropanoate. (R)-3-Ureidoisobutyrate + H2O <=> (R)-3-Amino-2-methylpropanoate + CO2 + Ammonia (R04666, EC 3.5.1.6). Catalysed by beta-ureidopropionase: 115229955.

[Further reactions]
* L-Valine <=> 3-Methyl-2-oxobutanoic acid. L-Valine + 2-Oxoglutarate <=> 3-Methyl-2-oxobutanoic acid + L-Glutamate (R01214, EC 2.6.1.42). Catalysed by branched-chain amino acid aminotransferase: 115218526.
* L-Aspartate => beta-Alanine. L-Aspartate <=> beta-Alanine + CO2 (R00489, EC 4.1.1.11). Catalysed by sulfinoalanine decarboxylase / aspartate 1-decarboxylase: 115213455.
* Spermine => 3-Aminopropanal. Spermine + Oxygen + H2O <=> Spermidine + 3-Aminopropanal + Hydrogen peroxide (R09076, EC 1.5.3.17). Catalysed by polyamine oxidase: 115223386.
* 3-Aminopropanal => beta-Alanine. 3-Aminopropanal + NAD+ + H2O <=> beta-Alanine + NADH + H+ (R00904, EC 1.2.1.3). Catalysed by aldehyde dehydrogenase (NAD+): 115209315, 115217872, 115219110, 115222823.
* CoA + Apo-[acyl-carrier protein] => Acyl-carrier protein + Adenosine 3',5'-bisphosphate. CoA + Apo-[acyl-carrier protein] <=> Adenosine 3',5'-bisphosphate + Acyl-carrier protein (R01625, EC 2.7.8.-). Catalysed by 4'-phosphopantetheinyl transferase: 115218490.
* Pantetheine => Pantetheine 4'-phosphate. ATP + Pantetheine <=> ADP + Pantetheine 4'-phosphate (R02971, EC 2.7.1.33). Catalysed by type II pantothenate kinase: 115219256.
* Pantetheine => Pantothenate. Pantetheine + H2O <=> Pantothenate + Cysteamine (R02973, EC 3.5.1.92). Catalysed by pantetheine hydrolase: 115209793, 115213146, 115226225.
* N-((R)-Pantothenoyl)-L-cysteine => (R)-4'-Phosphopantothenoyl-L-cysteine. ATP + N-((R)-Pantothenoyl)-L-cysteine <=> ADP + (R)-4'-Phosphopantothenoyl-L-cysteine (R04391, EC 2.7.1.33). Catalysed by type II pantothenate kinase: 115219256.

Name of this pathway: Pantothenate and CoA biosynthesis - Octopus sinensis (East Asian common octopus)
KEGG pathway osn00770
Class: Metabolism > Metabolism of cofactors and vitamins

[Modules complete in this genome]
* Pyrimidine degradation, uracil => beta-alanine, thymine => 3-aminoisobutanoate (M00046)
* Coenzyme A biosynthesis, pantothenate => CoA (M00120)
